Organism: Chlamydomonas reinhardtii
Source: MapMan bin assignment (MapMan 3, JGI v5.5)

Subgroup 1 (1):
CHLRE_02g077350v5

MapMan bin: amino acid metabolism > synthesis > histidine > histidinol-phosphate aminotransferase;amino acid metabolism > synthesis
Parent bin: amino acid metabolism > synthesis > histidine > histidinol-phosphate aminotransferase;amino acid metabolism
Child terms with annotated genes: amino acid metabolism > synthesis > histidine > histidinol-phosphate aminotransferase;amino acid metabolism > synthesis > histidine (1)
